Organism: Oryza sativa ssp. japonica
Source: MapMan bin assignment (PLAZA 5.0)

SOS (Salt Overly Sensitive) signalling pathway (9):
- LOC107276173 (calcineurin B-like protein 8)
- LOC107276277 (calcineurin B-like protein 7)
- LOC4325933 (calcineurin B-like protein 10)
- LOC4326419 (CBL-interacting protein kinase 8-like)
- LOC4327395 (fasciclin-like arabinogalactan protein 4)
- LOC4339010 (fasciclin-like arabinogalactan protein 4)
- LOC4341477 (CBL-interacting protein kinase 24-like)
- LOC4352717 (pyridoxal kinase)
- LOC4352928 (sodium/hydrogen exchanger 8)

Gibberellin-abscisic acid signalling pathways crosstalk (4):
- LOC4325922 (DELLA protein SLN1)
- LOC4333860 (DELLA protein SLR1-like)
- LOC4345912 (probable E3 ubiquitin-protein ligase XERICO)
- LOC4347374 (probable E3 ubiquitin-protein ligase XERICO)

MapMan bin: External stimuli response > salinity
Identifier: 26.6
Parent bin: External stimuli response
Child terms with annotated genes: External stimuli response > salinity > SOS (Salt Overly Sensitive) signalling pathway (9); External stimuli response > salinity > gibberellin-abscisic acid signalling pathways crosstalk (4)
